Tricarboxylic acid cycle in Pseudotabrizicola alkalilacus

Class: Carbohydrate metabolism. Proteins placed by automatic annotation (unreviewed entries).

Sub-pathway: isocitrate from oxaloacetate
Step 1 of 2: citrate synthase (unknown stereospecificity) (EC 2.3.3.16); citrate (Si)-synthase (EC 2.3.3.1). Genes: D1012_03515 (A0A411Z848)
  oxaloacetate + acetyl-CoA + H2O = citrate + CoA + H(+) [RHEA:16845]
Step 2 of 2: aconitate hydratase (EC 4.2.1.3); 2-methylisocitrate dehydratase (EC 4.2.1.99). Genes: acnA (D1012_07765, A0A411Z403)
  citrate = D-threo-isocitrate [RHEA:10336]
  (2S,3R)-3-hydroxybutane-1,2,3-tricarboxylate = 2-methyl-cis-aconitate + H2O [RHEA:17941]

Sub-pathway: succinate from succinyl-CoA (ligase route)
Step 1 of 1: succinate--CoA ligase (ADP-forming) (EC 6.2.1.5); succinate--CoA ligase (GDP-forming) (EC 6.2.1.4). Genes: sucD (D1012_20720, A0A411YX24)
  succinate + ATP + CoA = succinyl-CoA + ADP + phosphate [RHEA:17661]
  GTP + succinate + CoA = succinyl-CoA + GDP + phosphate [RHEA:22120]
Step 1 of 1: succinate--CoA ligase (ADP-forming) (EC 6.2.1.5); succinate--CoA ligase (GDP-forming) (EC 6.2.1.4); malate--CoA ligase (EC 6.2.1.9). Genes: sucC (D1012_20735, A0A411YXA5)
  succinate + ATP + CoA = succinyl-CoA + ADP + phosphate [RHEA:17661]
  GTP + succinate + CoA = succinyl-CoA + GDP + phosphate [RHEA:22120]
  (S)-malate + ATP + CoA = (S)-malyl-CoA + ADP + phosphate [RHEA:26193]

Sub-pathway: fumarate from succinate (eukaryal route)
Step 1 of 1: succinate dehydrogenase (EC 1.3.5.1). Genes: D1012_14070 (A0A411Z114), D1012_14085 (A0A411Z150)
  a quinone + succinate = fumarate + a quinol [RHEA:40523]

Sub-pathway: (S)-malate from fumarate
Step 1 of 1: fumarate hydratase (EC 4.2.1.2). Genes: fumC (D1012_19015, A0A411YY26)
  (S)-malate = fumarate + H2O [RHEA:12460]

Not placed at a step:
Other members. Genes: sdhD (D1012_14090, A0A411Z142)
